L-lysine biosynthesis via AAA pathway in Ruegeria marisrubri

Class: Amino-acid biosynthesis. Proteins placed by automatic annotation (unreviewed entries).

Sub-pathway: L-lysine from L-alpha-aminoadipate (fungal route)
Step 3 of 3: saccharopine dehydrogenase (NAD(+), L-lysine-forming) (EC 1.5.1.7). Genes: AVO45_13645 (A0A0X3TDC9)
  L-saccharopine + NAD(+) + H2O = L-lysine + 2-oxoglutarate + NADH + H(+) [RHEA:12440]
